Organism: Tenacibaculum singaporense. Proteins placed by automatic annotation (unreviewed entries).

Sub-pathway: chorismate from D-erythrose 4-phosphate and phosphoenolpyruvate
Step 3 of 7: 3-dehydroquinate dehydratase (EC 4.2.1.10). Genes: aroQ (D6T69_09465, A0A3Q8RNN5)
  3-dehydroquinate = 3-dehydroshikimate + H2O [RHEA:21096]
Step 5 of 7: shikimate kinase (EC 2.7.1.71). Genes: aroK (D6T69_09620, A0A3S8R7L1)
  shikimate + ATP = 3-phosphoshikimate + ADP + H(+) [RHEA:13121]
Step 6 of 7: 3-phosphoshikimate 1-carboxyvinyltransferase (EC 2.5.1.19). Genes: D6T69_15345 (A0A3Q8RTH1)
  3-phosphoshikimate + phosphoenolpyruvate = 5-O-(1-carboxyvinyl)-3-phosphoshikimate + phosphate [RHEA:21256]
Step 7 of 7: chorismate synthase (EC 4.2.3.5). Genes: aroC (D6T69_13245, A0A3S8R9Q0)
  5-O-(1-carboxyvinyl)-3-phosphoshikimate = chorismate + phosphate [RHEA:21020]

Pathway: chorismate biosynthesis (metabolic intermediate biosynthesis) in Tenacibaculum singaporense.
